# Glycolysis / Gluconeogenesis - Kytococcus sedentarius
KEGG pathway kse00010
Organism: Kytococcus sedentarius (Prokaryotes > Bacteria > Actinomycetota > Kytococcus)
Genes are placed on KEGG's reference pathway by orthology. The organism may not use every step.
Class: Metabolism > Carbohydrate metabolism

Glycolysis is the process of converting glucose into pyruvate and generating small amounts of ATP (energy) and NADH (reducing power). It is a central pathway that produces important precursor metabolites: six-carbon compounds of glucose-6P and fructose-6P and three-carbon compounds of glycerone-P, glyceraldehyde-3P, glycerate-3P, phosphoenolpyruvate, and pyruvate. Acetyl-CoA, another important precursor metabolite, is produced by oxidative decarboxylation of pyruvate. When the enzyme genes of this pathway are examined in completely sequenced genomes, the reaction steps of three-carbon compounds from glycerone-P to pyruvate form a conserved core module, which is found in almost all organisms and which sometimes contains operon structures in bacterial genomes. Gluconeogenesis is a synthesis pathway of glucose from noncarbohydrate precursors. It is essentially a reversal of glycolysis with minor variations of alternative paths.

## Glycolysis (Embden-Meyerhof pathway), glucose => pyruvate (module M00001, complete in this genome)
Step 1: alpha-D-Glucose => alpha-D-Glucose 6-phosphate. ATP + alpha-D-Glucose <=> ADP + alpha-D-Glucose 6-phosphate (R01786, EC 2.7.1.2). Catalysed by glucokinase: Ksed_16120. Alternatively: Polyphosphate + alpha-D-Glucose <=> Polyphosphate + alpha-D-Glucose 6-phosphate (R02189, EC 2.7.1.63). Catalysed by polyphosphate glucokinase: Ksed_12150.
Step 2: alpha-D-Glucose 6-phosphate <=> D-Fructose 6-phosphate (R13199, EC 5.3.1.9). Catalysed by glucose-6-phosphate isomerase: Ksed_13190; glucose/mannose-6-phosphate isomerase: Ksed_08570.
Step 3: D-Fructose 6-phosphate => D-Fructose 1,6-bisphosphate. ATP + D-Fructose 6-phosphate <=> ADP + D-Fructose 1,6-bisphosphate (R00756, EC 2.7.1.11). Catalysed by ATP-dependent phosphofructokinase / diphosphate-dependent phosphofructokinase: Ksed_08980.
Step 4: D-Fructose 1,6-bisphosphate <=> Glycerone phosphate + D-Glyceraldehyde 3-phosphate (R01068, EC 4.1.2.13). Catalysed by fructose-bisphosphate aldolase, class II: Ksed_05650.
Step 5: Glycerone phosphate <=> D-Glyceraldehyde 3-phosphate. D-Glyceraldehyde 3-phosphate <=> Glycerone phosphate (R01015, EC 5.3.1.1). Catalysed by triosephosphate isomerase (TIM): Ksed_13130.
Step 6: D-Glyceraldehyde 3-phosphate <=> 3-Phospho-D-glyceroyl phosphate. D-Glyceraldehyde 3-phosphate + Orthophosphate + NAD+ <=> 3-Phospho-D-glyceroyl phosphate + NADH + H+ (R01061, EC 1.2.1.12). Catalysed by glyceraldehyde 3-phosphate dehydrogenase (phosphorylating): Ksed_10150, Ksed_13110.
Step 7: 3-Phospho-D-glyceroyl phosphate <=> 3-Phospho-D-glycerate. ATP + 3-Phospho-D-glycerate <=> ADP + 3-Phospho-D-glyceroyl phosphate (R01512, EC 2.7.2.3). Catalysed by phosphoglycerate kinase: Ksed_13120.
Step 8: 3-Phospho-D-glycerate <=> 2-Phospho-D-glycerate. 2-Phospho-D-glycerate <=> 3-Phospho-D-glycerate (R01518, EC 5.4.2.11). Catalysed by 2,3-bisphosphoglycerate-dependent phosphoglycerate mutase: Ksed_03670.
Step 9: 2-Phospho-D-glycerate <=> Phosphoenolpyruvate. 2-Phospho-D-glycerate <=> Phosphoenolpyruvate + H2O (R00658, EC 4.2.1.11). Catalysed by enolase 1/2/3: Ksed_07040.
Step 10: Phosphoenolpyruvate => Pyruvate. ATP + Pyruvate <=> ADP + Phosphoenolpyruvate (R00200, EC 2.7.1.40). Catalysed by pyruvate kinase: Ksed_12930.

## Pyruvate oxidation, pyruvate => acetyl-CoA (module M00307, complete in this genome)
Step 1: Pyruvate + Thiamin diphosphate => 2-(alpha-Hydroxyethyl)thiamine diphosphate. Pyruvate + Thiamin diphosphate <=> 2-(alpha-Hydroxyethyl)thiamine diphosphate + CO2 (R00014, EC 1.2.4.1). Catalysed by pyruvate dehydrogenase E1 component: Ksed_12060.
Step 2: 2-(alpha-Hydroxyethyl)thiamine diphosphate + Enzyme N6-(lipoyl)lysine <=> [Dihydrolipoyllysine-residue acetyltransferase] S-acetyldihydrolipoyllysine + Thiamin diphosphate (R03270, EC 1.2.4.1). Catalysed by pyruvate dehydrogenase E1 component: Ksed_12060.
Step 3: [Dihydrolipoyllysine-residue acetyltransferase] S-acetyldihydrolipoyllysine <=> Acetyl-CoA + Enzyme N6-(dihydrolipoyl)lysine. Acetyl-CoA + Enzyme N6-(dihydrolipoyl)lysine <=> CoA + [Dihydrolipoyllysine-residue acetyltransferase] S-acetyldihydrolipoyllysine (R02569, EC 2.3.1.12). Catalysed by pyruvate dehydrogenase E2 component (dihydrolipoyllysine-residue acetyltransferase): Ksed_16350.
  Alternative to steps 1-3: Pyruvate => Acetyl-CoA. Pyruvate + CoA + NAD+ <=> Acetyl-CoA + CO2 + NADH + H+ (R00209, EC 1.2.1.104). Catalysed by pyruvate dehydrogenase E1 component: Ksed_12060; dihydrolipoyl dehydrogenase: Ksed_06120, Ksed_16340; pyruvate dehydrogenase E2 component (dihydrolipoyllysine-residue acetyltransferase): Ksed_16350.
Step 4: Enzyme N6-(dihydrolipoyl)lysine <=> Enzyme N6-(lipoyl)lysine. Enzyme N6-(dihydrolipoyl)lysine + NAD+ <=> Enzyme N6-(lipoyl)lysine + NADH + H+ (R07618, EC 1.8.1.4). Catalysed by dihydrolipoyl dehydrogenase: Ksed_06120, Ksed_16340.

## Further reactions
  D-Fructose 1,6-bisphosphate => D-Fructose 6-phosphate. D-Fructose 1,6-bisphosphate + H2O <=> D-Fructose 6-phosphate + Orthophosphate (R00762, EC 3.1.3.11). Catalysed by fructose-1,6-bisphosphatase II: Ksed_20440.
  beta-D-Glucose => beta-D-Glucose 6-phosphate. ATP + beta-D-Glucose <=> ADP + beta-D-Glucose 6-phosphate (R01600, EC 2.7.1.2). Catalysed by glucokinase: Ksed_16120.
  beta-D-Glucose => beta-D-Glucose 6-phosphate. Polyphosphate + beta-D-Glucose <=> Polyphosphate + beta-D-Glucose 6-phosphate (R02187, EC 2.7.1.63). Catalysed by polyphosphate glucokinase: Ksed_12150.
  alpha-D-Glucose 6-phosphate <=> beta-D-Glucose 6-phosphate (R02739, EC 5.1.3.15, 5.3.1.9). Catalysed by glucose-6-phosphate 1-epimerase: Ksed_23210; glucose-6-phosphate isomerase: Ksed_13190; glucose/mannose-6-phosphate isomerase: Ksed_08570.
  alpha-D-Glucose 6-phosphate <=> beta-D-Fructose 6-phosphate (R02740, EC 5.3.1.9). Catalysed by glucose-6-phosphate isomerase: Ksed_13190; glucose/mannose-6-phosphate isomerase: Ksed_08570.
  D-Fructose 6-phosphate <=> D-Fructose 1,6-bisphosphate. Diphosphate + D-Fructose 6-phosphate <=> Orthophosphate + D-Fructose 1,6-bisphosphate (R00764, EC 2.7.1.90). Catalysed by ATP-dependent phosphofructokinase / diphosphate-dependent phosphofructokinase: Ksed_08980.
  Pyruvate <=> Phosphoenolpyruvate. ATP + Pyruvate + H2O <=> AMP + Phosphoenolpyruvate + Orthophosphate (R00199, EC 2.7.9.2). Catalysed by pyruvate, water dikinase: Ksed_23630.
  Pyruvate <=> Phosphoenolpyruvate. ATP + Pyruvate + Orthophosphate <=> AMP + Phosphoenolpyruvate + Diphosphate (R00206, EC 2.7.9.1). Catalysed by pyruvate, orthophosphate dikinase: Ksed_17560.
  Acetate => Acetyl-CoA. ATP + Acetate + CoA <=> AMP + Diphosphate + Acetyl-CoA (R00235, EC 6.2.1.1). Catalysed by acetyl-CoA synthetase: Ksed_01080, Ksed_15890.
  Acetaldehyde <=> Acetate. Acetaldehyde + NAD+ + H2O <=> Acetate + NADH + H+ (R00710, EC 1.2.1.3). Catalysed by aldehyde dehydrogenase (NAD+): Ksed_14840.
  Acetaldehyde <=> Acetate. Acetaldehyde + NADP+ + H2O <=> Acetate + NADPH + H+ (R00711, EC 1.2.1.-). Catalysed by aldehyde dehydrogenase: Ksed_24920.
  Ethanol <=> Acetaldehyde. Ethanol + NAD+ <=> Acetaldehyde + NADH + H+ (R00754, EC 1.1.1.1). Catalysed by alcohol dehydrogenase: Ksed_22500; S-(hydroxymethyl)glutathione dehydrogenase / alcohol dehydrogenase: Ksed_25570.
  D-Glucose 1-phosphate => alpha-D-Glucose. D-Glucose 1-phosphate + H2O <=> alpha-D-Glucose + Orthophosphate (R00947, EC 3.1.3.10). Catalysed by glucose-1-phosphatase: Ksed_21780.
  D-Glucose => alpha-D-Glucose 6-phosphate. Protein N(pi)-phospho-L-histidine + D-Glucose <=> Protein histidine + alpha-D-Glucose 6-phosphate (R02738, EC 2.7.1.199). Catalysed by sugar PTS system EIIA component: Ksed_16940.
  Salicin => Salicin 6-phosphate. Protein N(pi)-phospho-L-histidine + Salicin <=> Protein histidine + Salicin 6-phosphate (R04394, EC 2.7.1.-). Catalysed by sugar PTS system EIIA component: Ksed_16940.
  Arbutin => Arbutin 6-phosphate. Protein N(pi)-phospho-L-histidine + Arbutin <=> Protein histidine + Arbutin 6-phosphate (R05132, EC 2.7.1.-). Catalysed by sugar PTS system EIIA component: Ksed_16940.

## Compounds on the reference map, across all species
Pyruvate; Acetyl-CoA; D-Glucose; Acetate; Oxaloacetate; Thiamin diphosphate; Phosphoenolpyruvate; Acetaldehyde; D-Fructose 6-phosphate; D-Glucose 1-phosphate; Glycerone phosphate; D-Glyceraldehyde 3-phosphate; (S)-Lactate; 3-Phospho-D-glycerate; beta-D-Glucose; 3-Phospho-D-glyceroyl phosphate; alpha-D-Glucose; D-Fructose 1,6-bisphosphate; Ethanol; 2-Phospho-D-glycerate; alpha-D-Glucose 6-phosphate; 2,3-Bisphospho-D-glycerate; beta-D-Glucose 6-phosphate; Salicin; 2-(alpha-Hydroxyethyl)thiamine diphosphate; Arbutin; Arbutin 6-phosphate; Salicin 6-phosphate; Enzyme N6-(lipoyl)lysine; Enzyme N6-(dihydrolipoyl)lysine; [Dihydrolipoyllysine-residue acetyltransferase] S-acetyldihydrolipoyllysine

## Modules complete in this genome
  Glycolysis, core module involving three-carbon compounds (M00002)
  Glycolysis (Embden-Meyerhof pathway), glucose => pyruvate (M00001)
  Pyruvate oxidation, pyruvate => acetyl-CoA (M00307)

## Related pathways
  Citrate cycle (TCA cycle); Pentose phosphate pathway; Starch and sucrose metabolism; Pyruvate metabolism; Propanoate metabolism; Carbon fixation by Calvin cycle
